Chorismate biosynthesis in Parapedobacter koreensis

Class: Metabolic intermediate biosynthesis. Proteins placed by automatic annotation (unreviewed entries).

Sub-pathway: chorismate from D-erythrose 4-phosphate and phosphoenolpyruvate
Step 3 of 7: 3-dehydroquinate dehydratase (EC 4.2.1.10). Genes: aroQ (SAMN05421740_102288, A0A1H7ILX5)
  3-dehydroquinate = 3-dehydroshikimate + H2O [RHEA:21096]
Step 5 of 7: shikimate kinase (EC 2.7.1.71). Genes: aroK (SAMN05421740_102112, A0A1H7I3T3)
  shikimate + ATP = 3-phosphoshikimate + ADP + H(+) [RHEA:13121]
Step 6 of 7: 3-phosphoshikimate 1-carboxyvinyltransferase (EC 2.5.1.19). Genes: aroA (SAMN05421740_11159, A0A1H7TGX2)
  3-phosphoshikimate + phosphoenolpyruvate = 5-O-(1-carboxyvinyl)-3-phosphoshikimate + phosphate [RHEA:21256]
Step 7 of 7: chorismate synthase (EC 4.2.3.5). Genes: aroC (SAMN05421740_11160, A0A1H7TGL4)
  5-O-(1-carboxyvinyl)-3-phosphoshikimate = chorismate + phosphate [RHEA:21020]
